LPS lipid A biosynthesis in Acidithiobacillus marinus

Class: Bacterial outer membrane biogenesis. Proteins placed by automatic annotation (unreviewed entries).

Member: glucosamine-1-phosphate N-acetyltransferase (EC 2.3.1.157); UDP-N-acetylglucosamine diphosphorylase (EC 2.7.7.23). Genes: glmU (B1757_14535, A0A2I1DI91)
  alpha-D-glucosamine 1-phosphate + acetyl-CoA = N-acetyl-alpha-D-glucosamine 1-phosphate + CoA + H(+) [RHEA:13725]
  N-acetyl-alpha-D-glucosamine 1-phosphate + UTP + H(+) = UDP-N-acetyl-alpha-D-glucosamine + diphosphate [RHEA:13509]
Member: UDP-3-O-(3-hydroxymyristoyl)glucosamine N-acyltransferase (EC 2.3.1.191). Genes: lpxD (B1757_11040, A0A2I1DK56)
  a UDP-3-O-[(3R)-3-hydroxyacyl]-alpha-D-glucosamine + a (3R)-hydroxyacyl-[ACP] = a UDP-2-N,3-O-bis[(3R)-3-hydroxyacyl]-alpha-D-glucosamine + holo-[ACP] + H(+) [RHEA:53836]
